Peptidoglycan biosynthesis in Methanosarcina lacustris Z-7289
Subsystem of KBase model GCF_000970265.1, a genome-scale metabolic model of Methanosarcina lacustris Z-7289. It holds 5 reactions and 2 genes.
The model file names no subsystems; reactions are grouped by the subsystem or pathway that their identifiers have in BiGG, VMH, KEGG or MetaCyc, so a group may be only a fragment of its pathway.

1. Undecaprenyl-diphospho-N-acetylmuramoyl-(N-acetylglucosamine)-L-alanyl-gamma-D-glutamyl-L-lysyl-D-alanyl-D-alanine:ammonia ligase (ADP-forming), EC 6.3.5.-
   ATP + NH3 + Undecaprenyl-diphospho-N-acetylmuramoyl-(N-acetylglucosamine)-L-alanyl-gamma-D-glutamyl-L-lysyl-D-alanyl-D-alanine → ADP + Phosphate + H+ + Undecaprenyl-diphospho-N-acetylmuramoyl-(N-acetylglucosamine)-L-alanyl-D-isoglutaminyl-L-lysyl-D-alanyl-D-alanine  (cytosol)
   Genes: MSLAZ_RS10720 and glnA [MSLAZ_RS14820]
   KEGG R05030

2. Undecaprenyl-diphosphate phosphohydrolase, EC 3.6.1.27
   H2O + Bactoprenyl diphosphate → Phosphate + 2 H+ + Undecaprenylphosphate  (cytosol)
   KEGG R05627

3. UDP-N-acetylmuramoyl-L-alanyl-gamma-D-glutamyl-meso-2,6-diaminopimeloyl-D-alanyl-D-alanine:undecaprenyl-phosphate phospho-N-acetylmuramoyl-pentapeptide-transferase, EC 2.7.8.13
   Undecaprenylphosphate + UDP-N-acetylmuramoyl-L-alanyl-D-glutamyl-6-carboxy-L-lysyl-D-alanyl- D-alanine → UMP + Undecaprenyl-diphospho-N-acetylmuramoyl-L-alanyl-D-glutamyl-meso-2-6-diaminopimeloyl-D-alanyl-D-alanine  (cytosol)
   KEGG R05630

4. UDP-N-acetyl-D-glucosamine:undecaprenyl-diphospho-N-acetylmuramoyl-L-alanyl-gamma-D-glutamyl-meso-2,6-diaminopimeloyl-D-alanyl-D-alanine 4-beta-N-acetylglucosaminlytransferase, EC 2.4.1.227
   UDP-N-acetylglucosamine + Undecaprenyl-diphospho-N-acetylmuramoyl-L-alanyl-D-glutamyl-meso-2-6-diaminopimeloyl-D-alanyl-D-alanine → UDP + Undecaprenyl-diphospho-N-acetylmuramoyl--N-acetylglucosamine-L-ala-D-glu-meso-2-6-diaminopimeloyl-D-ala-D-ala  (cytosol)
   KEGG R05032

5. Undecaprenyl-diphospho-N-acetylmuramoyl-(N-acetylglucosamine)-, EC 6.3.1.2
   ATP + NH3 + Undecaprenyl-diphospho-N-acetylmuramoyl--N-acetylglucosamine-L-ala-D-glu-meso-2-6-diaminopimeloyl-D-ala-D-ala → ADP + Phosphate + H+ + Undecaprenyl-diphospho-N-acetylmuramoyl-(N-acetylglucosamine)-L-alanyl-D-glutaminyl-meso-2,6-diaminopimeloyl-D-alanyl-D-alanine  (cytosol)
   Genes: MSLAZ_RS10720 and glnA [MSLAZ_RS14820]